Arginine and proline metabolism in Anaerovirgula multivorans SCA
Subsystem of EMBL GEMs Anaerovirgula multivorans SCA, a genome-scale metabolic model of Anaerovirgula multivorans SCA. It holds 27 reactions and 28 genes.
The model file names no subsystems; reactions are grouped by the subsystem or pathway that their identifiers have in BiGG, VMH, KEGG or MetaCyc, so a group may be only a fragment of its pathway.

reaction | equation | compartment | EC | gene rule | PMID
Acetylornithine deacetylase | N2-Acetyl-L-ornithine + H2O => Acetate + Ornithine | cytosol | 3.5.1.16 | WP_089284544.1 | -
Ornithine carbamoyltransferase | Carbamoyl phosphate + Ornithine <=> L-Citrulline + H+ + Phosphate | cytosol | 2.1.3.3 | WP_089284156.1 | -
Argininosuccinate synthase | L-Aspartate + ATP + L-Citrulline => AMP + N(omega)-(L-Arginino)succinate + H+ + Diphosphate | cytosol | 6.3.4.5 | WP_089285008.1 | -
Argininosuccinate lyase | N(omega)-(L-Arginino)succinate <=> L-Arginine + Fumarate | cytosol | 4.3.2.1 | WP_089285172.1 | -
Arginine decarboxylase | L-Arginine + H+ => Agmatine + CO2 | cytosol | 4.1.1.19 | WP_089282532.1 or WP_089283119.1 | -
Agmatinase | Agmatine + H2O => Putrescine + Urea | cytosol | 3.5.3.11 | WP_089281410.1 | -
Putrescine Transaminase | 2-Oxoglutarate + Putrescine => 4-Aminobutanal + L-Glutamate | cytosol | 2.6.1.82 | WP_089281417.1 or WP_089283626.1 | -
Aminobutyraldehyde dehydrogenase | 4-Aminobutanal + H2O + NAD+ => 4-Aminobutanoate + 2 H+ + NADH | cytosol | 1.2.1.3 | - | -
4-aminobutyrate transaminase | 4-Aminobutanoate + 2-Oxoglutarate => L-Glutamate + Succinic semialdehyde | cytosol | 2.6.1.19 | WP_089281320.1 or WP_089283626.1 or WP_089284794.1 | -
N-acetylglutamate synthase | Acetyl-CoA + L-Glutamate => N-Acetyl-L-glutamate + CoA + H+ | cytosol | 2.3.1.1 | WP_089281322.1 | -
Acetylglutamate kinase | N-Acetyl-L-glutamate + ATP => N-Acetyl-L-glutamyl 5-phosphate + ADP | cytosol | 2.7.2.8 | WP_089281321.1 | -
N-acetyl-g-glutamyl-phosphate reductase | N-Acetyl-L-glutamate 5-semialdehyde + NADP+ + Phosphate <=> N-Acetyl-L-glutamyl 5-phosphate + H+ + NADPH | cytosol | 1.2.1.38 | WP_089281323.1 | -
Acetylornithine transaminase | N2-Acetyl-L-ornithine + 2-Oxoglutarate <=> N-Acetyl-L-glutamate 5-semialdehyde + L-Glutamate | cytosol | 2.6.1.11 | WP_089281320.1 or WP_089281551.1 | -
N-acetylornithine deacetylase | N-Acetyl-L-glutamate 5-semialdehyde + H2O => Acetate + L-Glutamate 5-semialdehyde | cytosol | - | WP_089284544.1 | -
L-glutamate 5-semialdehyde dehydratase (spontaneous) | L-Glutamate 5-semialdehyde => 1-Pyrroline-5-carboxylate + H+ + H2O | cytosol | - | none (spontaneous) | -
Pyrroline-5-carboxylate reductase | 1-Pyrroline-5-carboxylate + 2 H+ + NADPH => NADP+ + L-Proline | cytosol | 1.5.1.2 | WP_089281521.1 or WP_089283830.1 | -
Pyrroline-5-carboxylate reductase(nadh) | 1-Pyrroline-5-carboxylate + 2 H+ + NADH => NAD+ + L-Proline | cytosol | 1.5.99.8 | WP_089281521.1 | -
Glutamate 5-kinase | ATP + L-Glutamate => ADP + L-Glutamate 5-phosphate | cytosol | 2.7.2.11 | WP_089283764.1 | -
Glutamate-5-semialdehyde dehydrogenase | L-Glutamate 5-phosphate + H+ + NADPH => L-Glutamate 5-semialdehyde + NADP+ + Phosphate | cytosol | 1.2.1.41 | WP_089283765.1 | -
Succinate-semialdehyde dehydrogenase (NAD) | H2O + NAD+ + Succinic semialdehyde => 2 H+ + NADH + Succinate | cytosol | 1.2.1.24 | WP_089284370.1 | -
Spermidine synthase | S-Adenosylmethioninamine + Putrescine => 5-Methylthioadenosine + H+ + Spermidine | cytosol | 2.5.1.16 | WP_089281409.1 | -
Methylthioadenosine nucleosidase | 5-Methylthioadenosine + H2O => 5-Methylthio-D-ribose + Adenine | cytosol | 3.2.2.9 | WP_089281144.1 | -
Ornithine cyclodeaminase | Ornithine => Ammonium + L-Proline | cytosol | 4.3.1.12 | WP_089284474.1 | -
Ornithine Decarboxylase | H+ + Ornithine => CO2 + Putrescine | cytosol | 4.1.1.17 | WP_089282532.1 | -
Ornithine transaminase | 2-Oxoglutarate + Ornithine => L-Glutamate + L-Glutamate 5-semialdehyde | cytosol | 2.6.1.13 | WP_089281320.1 or WP_089281417.1 | -
Adenosylmethionine decarboxylase | S-Adenosyl-L-methionine + H+ => S-Adenosylmethioninamine + CO2 | cytosol | 4.1.1.50 | WP_089284929.1 | -
Carbamoyl-phosphate synthase (glutamine-hydrolysing) | 2 ATP + L-Glutamine + H2O + Bicarbonate => 2 ADP + Carbamoyl phosphate + L-Glutamate + 2 H+ + Phosphate | cytosol | 6.3.5.5 | (WP_089281318.1 and WP_089281319.1) or (WP_089281887.1 and WP_089281888.1) | -